Predicted complex SMAD1-SMURF1-SMURF2-SP110
Organism: Homo sapiens
Complex Portal accession: CPX-11805

Components:
1. SMAD1 (SMAD family member 1, UniProt Q15797)
2. SMURF2 (E3 ubiquitin-protein ligase SMURF2, UniProt Q9HAU4)
3. SP110 (Sp110 nuclear body protein, UniProt Q9HB58)
4. SMURF1 (E3 ubiquitin-protein ligase SMURF1, UniProt Q9HCE7)

hu.MAP: huMAP3_11909.1
Evidence: machine learning method evidence used in automatic assertion (ECO:0008004)